MapMan bin: Solute transport > carrier-mediated transport > BART superfamily > arsenite transporter (ACR3)
Species: Selaginella moellendorffii
Database: MapMan bin assignment (PLAZA 5.0)
Identifier: 24.2.5.3
Parent bin: Solute transport > carrier-mediated transport > BART superfamily

Genes assigned to this bin (1):
- SMO114G0030
